Bradyrhizobium sp. 8-10B

Carbohydrate-active enzymes of this genome, by CAZy family (locus or protein name [GenBank protein]).
Taxonomy ID: 3344579
Lineage: cellular organisms; Bacteria; Pseudomonadati; Pseudomonadota; Alphaproteobacteria; Hyphomicrobiales; Nitrobacteraceae; Bradyrhizobium; unclassified Bradyrhizobium
Glycoside Hydrolases (GH) in 47 proteins; GlycosylTransferases (GT) in 58 proteins; Carbohydrate Esterases (CE) in 9 proteins; Carbohydrate-Binding Modules (CBM) in 6 proteins

GH1
  ACE1JR_14130 [XGY51702.1]
  ACE1JR_11040 [XGY51124.1]
GH2
  ACE1JR_00145 [XGY49157.1]
GH3
  ACE1JR_23465 (NagZ) [XGY45440.1]
  ACE1JR_01835 [XGY49464.1]
GH5
  ACE1JR_06940 [XGY50385.1]
  ACE1JR_10805 [XGY51080.1]
GH12
  ACE1JR_09365 [XGY50819.1]
GH13
  ACE1JR_41875 [XGY48832.1]
  ACE1JR_12555 [XGY51411.1]
  ACE1JR_41870 [XGY48831.1]
  ACE1JR_12550 (TreS) [XGY51410.1]
  ACE1JR_12530 (TreY) [XGY51406.1]
GH15
  ACE1JR_12565 [XGY51413.1]
GH17
  ACE1JR_38065 [XGY48111.1]
  ACE1JR_22920 [XGY45337.1]
GH17+GT2
  ACE1JR_22930 [XGY45339.1]
GH23
  ACE1JR_20180 [XGY53315.1]
  ACE1JR_03475 (fragment) [XGY49766.1]
  ACE1JR_19825 [XGY52754.1]
  ACE1JR_31415 (fragment) [XGY46938.1]
  ACE1JR_21775 [XGY53124.1]
  ACE1JR_32190 [XGY47086.1]
  ACE1JR_17930 [XGY52403.1]
GH24
  ACE1JR_21445 [XGY53060.1]
GH28
  ACE1JR_09410 [XGY50828.1]
GH38
  ACE1JR_13070 [XGY51505.1]
GH39
  ACE1JR_28765 [XGY46437.1]
GH77
  ACE1JR_12560 (MalQ) [XGY51412.1]
GH79
  ACE1JR_31310 [XGY46920.1]
GH102
  ACE1JR_43420 [XGY53514.1]
GH103
  ACE1JR_09970 [XGY53214.1]
  ACE1JR_10390 [XGY51004.1]
  ACE1JR_23350 [XGY45418.1]
  ACE1JR_18295 [XGY52472.1]
  ACE1JR_23755 [XGY45495.1]
  ACE1JR_05595 [XGY50128.1]
  ACE1JR_07885 [XGY50557.1]
GH130
  ACE1JR_34745 [XGY47535.1]
GH176
  ACE1JR_30620 [XGY46787.1]
GH186
  ACE1JR_28510 [XGY53381.1]
GHnc
  ACE1JR_13035 [XGY51498.1]
  ACE1JR_01600 [XGY49423.1]
GT2
  ACE1JR_37470 [XGY48011.1]
  ACE1JR_33665 [XGY47347.1]
  ACE1JR_21935 [XGY45153.1]
  ACE1JR_28505 (MdoH) [XGY46388.1]
  ACE1JR_15615 [XGY51965.1]
  ACE1JR_17295 [XGY52286.1]
  ACE1JR_28665 [XGY46418.1]
  ACE1JR_28710 [XGY46427.1]
  ACE1JR_28660 [XGY46417.1]
  ACE1JR_07190 [XGY50433.1]
  ACE1JR_41775 [XGY48812.1]
  ACE1JR_09545 (NodC) [XGY50850.1]
GT4
  ACE1JR_02245 [XGY49539.1]
  ACE1JR_15645 [XGY51971.1]
  ACE1JR_33765 [XGY47367.1]
  ACE1JR_15920 [XGY53272.1]
  ACE1JR_34750 [XGY47536.1]
  ACE1JR_28750 [XGY46434.1]
  ACE1JR_01820 [XGY49461.1]
  ACE1JR_28805 [XGY46445.1]
  ACE1JR_28770 [XGY46438.1]
  ACE1JR_02255 [XGY49541.1]
  ACE1JR_24015 [XGY45546.1]
  ACE1JR_10770 [XGY53223.1]
  ACE1JR_30630 [XGY46789.1]
  ACE1JR_16025 [XGY52045.1]
  ACE1JR_20665 [XGY52910.1]
  ACE1JR_13105 [XGY51511.1]
  ACE1JR_28645 [XGY46414.1]
  ACE1JR_15580 [XGY51958.1]
  ACE1JR_24005 [XGY45544.1]
GT5
  ACE1JR_30595 (GlgA) [XGY46784.1]
  ACE1JR_31940 (GlgA) [XGY47041.1]
GT9
  ACE1JR_15925 (WaaF) [XGY52025.1]
GT19
  ACE1JR_21290 (LpxB) [XGY53029.1]
GT20
  ACE1JR_02180 [XGY49530.1]
  ACE1JR_34550 [XGY47500.1]
GT22
  ACE1JR_39890 [XGY48446.1]
GT23
  ACE1JR_09575 [XGY50855.1]
GT26
  ACE1JR_33660 [XGY47346.1]
  ACE1JR_10795 [XGY51078.1]
GT28
  ACE1JR_13350 (MurG) [XGY51558.1]
GT30
  ACE1JR_07245 [XGY53180.1]
GT32
  ACE1JR_00850 [XGY49285.1]
GT35
  ACE1JR_04680 [XGY49956.1]
GT39
  ACE1JR_09835 [XGY50903.1]
GT51
  ACE1JR_24055 [XGY45553.1]
  ACE1JR_41620 (MtgA) [XGY48782.1]
  ACE1JR_41830 [XGY48823.1]
  ACE1JR_21920 (PbpC) [XGY45150.1]
  ACE1JR_25970 [XGY45920.1]
  ACE1JR_28990 [XGY46479.1]
GT119
  ACE1JR_13345 (FtsW) [XGY51557.1]
GT121
  ACE1JR_15940 [XGY52028.1]
GT133
  ACE1JR_15585 (fragment) [XGY51959.1]
GTnc
  ACE1JR_15950 [XGY52030.1]
  ACE1JR_10265 [XGY50980.1]
CE4
  ACE1JR_31180 (PuuE) [XGY46894.1]
  ACE1JR_19565 [XGY52707.1]
  ACE1JR_00430 [XGY49210.1]
  ACE1JR_03545 (fragment) [XGY49777.1]
  ACE1JR_09540 (NodB) [XGY50849.1]
  ACE1JR_24690 [XGY45675.1]
  ACE1JR_19560 [XGY52706.1]
CE8
  ACE1JR_09415 [XGY50829.1]
CE11
  ACE1JR_13395 (LpxC) [XGY51566.1]
CBM48+GH13
  ACE1JR_12540 (GlgX) [XGY51408.1]
  ACE1JR_12535 (TreZ) [XGY51407.1]
  ACE1JR_12545 (GlgB) [XGY51409.1]
  ACE1JR_03240 (GlgX) [XGY49723.1]
CBM50
  ACE1JR_02405 [XGY49568.1]
CBM50+CBM50
  ACE1JR_23410 [XGY45430.1]